Carbohydrates and related molecules in Psychromonas ingrahamii 37
Subsystem of EMBL GEMs Psychromonas ingrahamii 37, a genome-scale metabolic model of Psychromonas ingrahamii 37. It holds 8 reactions and 4 genes.
The model file names no subsystems; reactions are grouped by the subsystem or pathway that their identifiers have in BiGG, VMH, KEGG or MetaCyc, so a group may be only a fragment of its pathway.

- H2O + Cellobiose → 2 D-Glucose in the extracellular space. Beta glucosidase  cellobiose (EC 3.2.1.21, 3.2.1.74), encoded by WP_011771101.1.
- H2O + Alpha Methyl D glucoside → D-Glucose + Methanol in the extracellular space. Beta glucosidase  methyl alpha D glucoside (EC 3.2.1.21), encoded by WP_011771101.1.
- H2O + Beta Methylglucoside → D-Glucose + Methanol in the extracellular space. Beta glucosidase (EC 3.2.1.21), encoded by WP_011771101.1.
- 2 Glyoxylate + H+ → CO2 + 2 Hydroxy 3 oxopropanoate in the cytosol. Glyoxalate carboligase (EC 4.1.1.47), no gene assigned.
- (R)-Glycerate + NAD+ ⇌ H+ + NADH + 2 Hydroxy 3 oxopropanoate in the cytosol. 2 hydroxy 3 oxopropionate reductase  NAD (EC 1.1.1, 1.1.1.60), encoded by WP_041766526.1.
- ATP + 2-Inosose → ADP + Dihydroxyacetone phosphate + 2 H+ + Malonate semialdehyde in the cytosol. Inositol catabolic reactions  lumped, no gene assigned.
- 2-Methylcitrate ⇌ Methylisocitrate in the cytosol. Methyl cis aconitase, encoded by WP_011769931.1.
- 2 H2O + Dextrin → 2 D-Glucose in the cytosol. Maltodextrin glucosidase  dextrin, encoded by WP_011770680.1.

Genes: WP_011771101.1, WP_041766526.1, WP_011769931.1, WP_011770680.1